Type II secretion/Type IV pili in Desulfoscipio gibsoniae DSM 7213

Genome GCF_000233715.2 (Clostridia); 10 of 27 orthologous groups present.

- GspC, Type II secretion system/type IV pili GspC/PulC/PilP protein, contains PDZ domain (COG3031): DESGI_RS12675 (WP_006521786.1, 162 aa)
- GspD, Type II/type III secretion systems/type IV pilus secretin GspD/PulD/PilQ/YscC/InvG/EscC/HrcC,GspD/ SctC family (COG1450): DESGI_RS12670 (WP_006521785.1, 413 aa)
- GspE, Type II secretion system/type IV pilus assembly ATPase GspE/PulE/PilB (COG2804): DESGI_RS12710 (WP_041284885.1, 561 aa)
- GspF, Type II secretion system/type IV pilus membrane platform protein GspF/PulF/PilC (COG1459): DESGI_RS12700 (WP_006521791.1, 403 aa)
- GspL, Type II secretion system/type IV pilus alignment protein GspL/PulL/PilM (COG4972): DESGI_RS12690 (WP_006521789.1, 340 aa)
- GspO, Type II secretion system/type IV prepilin peptidase GspO/PulO/PilD (COG1989): DESGI_RS12570 (WP_006521766.1, 255 aa), DESGI_RS16950 (WP_006520285.1, 147 aa)
- GspO, Type II secretion system/type IV prepilin peptidase GspO/PulO/PilD (COG2165): DESGI_RS12610 (WP_157872776.1, 141 aa)
- PilO, Type II secretion system/type IV pilus alignment protein PilO (COG3167): DESGI_RS12680 (WP_006521787.1, 176 aa)
- PilT, Type IV pilus retraction ATPase PilT/PilU (COG2805): DESGI_RS12705 (WP_006521792.1, 361 aa)
- PilW, Type IV pilus minor pilin/pseudopilin PilW (COG4966): DESGI_RS12605 (WP_006521773.1, 165 aa)
Not found in this genome: EpsS (COG6003), FimT (COG4970), GspM (COG3166), GspN (COG6001), GspS (COG6002), ComE (COG4796), PulJ (COG4795), FimV (COG3170), PilA (COG4969), PilE (COG4968), PilF (COG3063), PilJ (COG6004), PilV (COG4967), PilX (COG4726), PilY1 (COG3419), PilX2 (COG6006), PilY2 (COG6005)
